Lipopolysaccharide biosynthesis in Tatumella ptyseos ATCC 33301

Class: Bacterial outer membrane biogenesis. Proteins placed by automatic annotation (unreviewed entries).

Member: 3-deoxy-manno-octulosonate-8-phosphatase (EC 3.1.3.45). Genes: kdsC (GTPT_0245, A0A085JQC0)
  3-deoxy-alpha-D-manno-2-octulosonate-8-phosphate + H2O = 3-deoxy-alpha-D-manno-oct-2-ulosonate + phosphate [RHEA:11500]
Member: 3-deoxy-8-phosphooctulonate synthase (EC 2.5.1.55). Genes: kdsA (GTPT_2422, A0A085JDW5)
  D-arabinose 5-phosphate + phosphoenolpyruvate + H2O = 3-deoxy-alpha-D-manno-2-octulosonate-8-phosphate + phosphate [RHEA:14053]
Member: UDP-glucuronic acid oxidase (UDP-4-keto-hexauronic acid decarboxylating) (EC 1.1.1.305); UDP-4-amino-4-deoxy-L-arabinose formyltransferase (EC 2.1.2.13). Genes: arnA (GTPT_1532, A0A085JHY7)
  UDP-alpha-D-glucuronate + NAD(+) = UDP-beta-L-threo-pentopyranos-4-ulose + CO2 + NADH [RHEA:24702]
  UDP-4-amino-4-deoxy-beta-L-arabinose + (6R)-10-formyltetrahydrofolate = UDP-4-deoxy-4-formamido-beta-L-arabinose + (6S)-5,6,7,8-tetrahydrofolate + H(+) [RHEA:24706]
Member: UDP-4-amino-4-deoxy-L-arabinose aminotransferase (EC 2.6.1.87). Genes: arnB (GTPT_1534, A0A085JHY9)
  UDP-4-amino-4-deoxy-beta-L-arabinose + 2-oxoglutarate = UDP-beta-L-threo-pentopyranos-4-ulose + L-glutamate [RHEA:24710]
Member: undecaprenyl-phosphate 4-deoxy-4-formamido-L-arabinose transferase (EC 2.4.2.53). Genes: arnC (GTPT_1533, A0A085JHY8)
  UDP-4-deoxy-4-formamido-beta-L-arabinose + di-trans,octa-cis-undecaprenyl phosphate = 4-deoxy-4-formamido-alpha-L-arabinopyranosyl di-trans,octa-cis-undecaprenyl phosphate + UDP [RHEA:27722]
Member: 4-deoxy-4-formamido-L-arabinose-phosphoundecaprenol deformylase (EC 3.5.1.n3). Genes: arnD (GTPT_1531, A0A085JHY6)
  4-deoxy-4-formamido-alpha-L-arabinopyranosyl di-trans,octa-cis-undecaprenyl phosphate + H2O = 4-amino-4-deoxy-alpha-L-arabinopyranosyl di-trans,octa-cis-undecaprenyl phosphate + formate [RHEA:27734]
Member: Kdo2-lipid IVA acyltransferase (EC 2.3.1.241). Genes: htrB (GTPT_2626, A0A085JD90)
  an alpha-Kdo-(2->4)-alpha-Kdo-(2->6)-lipid IVA + a fatty acyl-[ACP] = an alpha-Kdo-(2->4)-alpha-Kdo-(2->6)-(acyl)-lipid IVA + holo-[ACP] [RHEA:69396]
Member: acyl-Kdo2-lipid IVA acyltransferase (EC 2.3.1.243). Genes: msbB (GTPT_2053, A0A085JE59)
  an alpha-Kdo-(2->4)-alpha-Kdo-(2->6)-(acyl)-lipid IVA + a fatty acyl-[ACP] = an alpha-Kdo-(2->4)-alpha-Kdo-(2->6)-lipid A + holo-[ACP] [RHEA:69400]
Member: Kdo2-lipid IVA palmitoleoyltransferase (EC 2.3.1.242). Genes: lpxP (GTPT_0064, A0A085JPU5)
  an alpha-Kdo-(2->4)-alpha-Kdo-(2->6)-lipid IVA + a fatty acyl-[ACP] = an acyl-alpha-Kdo-(2->4)-alpha-Kdo-(2->6)-lipid IVA + holo-[ACP] [RHEA:74287]
Member: Kdo2-lipid A phosphotransferase (EC 2.7.4.29). Genes: yeiU (GTPT_1758, A0A085JH79)
  an alpha-Kdo-(2->4)-alpha-Kdo-(2->6)-lipid A + di-trans,octa-cis-undecaprenyl diphosphate = an alpha-D-Kdo-(2->4)-alpha-D-Kdo-(2->6)-lipid A 1-diphosphate + di-trans,octa-cis-undecaprenyl phosphate [RHEA:74291]
Other members. Genes: arnF (GTPT_1528, A0A085JHY3), arnE (GTPT_1529, A0A085JHY4)
